MapMan bin: Photosynthesis > photophosphorylation > cyclic electron flow
Species: Malus domestica
Database: MapMan bin assignment (PLAZA 5.0)
Identifier: 1.1.6
Parent bin: Photosynthesis > photophosphorylation
Child terms with annotated genes: Photosynthesis > photophosphorylation > cyclic electron flow > PGR5-PGRL1 complex (3)

Photosynthesis > photophosphorylation > cyclic electron flow > PGR5-PGRL1 complex (3):
MD04G1071000 MD13G1219800 MD16G1225200
